L-rhamnose degradation in Ruegeria atlantica

Class: Carbohydrate degradation. Proteins placed by automatic annotation (unreviewed entries).

Sub-pathway: glycerone phosphate from L-rhamnose
Step 1 of 3: L-rhamnose isomerase (EC 5.3.1.14). Genes: rhaA (RUM4293_01227, A0A0P1EP68)
  L-rhamnopyranose = L-rhamnulose [RHEA:23160]
